One subsystem of EMBL GEMs Sphingomonas adhaesiva NBRC 15099, a genome-scale metabolic model of Sphingomonas adhaesiva NBRC 15099: 3 reactions and 3 genes.
The model file names no subsystems; reactions are grouped by the subsystem or pathway that their identifiers have in BiGG, VMH, KEGG or MetaCyc, so a group may be only a fragment of its pathway.

1. HSDx, EC 1.1.1.3
   L-Homoserine + NAD+ ⇌ L-Aspartate 4-semialdehyde + H+ + NADH  (cytosol)
   Genes: WP_066711454.1

2. L-allo-Threonine Aldolase, EC 4.1.2.5
   L-Allo-threonine → Acetaldehyde + Glycine  (cytosol)
   Genes: WP_066711719.1 or WP_066711835.1

3. Threonine aldolase, EC 4.1.2.5
   L-Threonine → Acetaldehyde + Glycine  (cytosol)
   Genes: WP_066711719.1 or WP_066711835.1

Subsystem: Glycine, serine, alanine, and threonine metabolism